Tyrosine metabolism in Mariniblastus fucicola FC18
Subsystem of EMBL GEMs Mariniblastus fucicola FC18, a genome-scale metabolic model of Mariniblastus fucicola FC18. It holds 6 reactions and 4 genes.
The model file names no subsystems; reactions are grouped by the subsystem or pathway that their identifiers have in BiGG, VMH, KEGG or MetaCyc, so a group may be only a fragment of its pathway.

- 3-(4-Hydroxyphenyl)pyruvate + O2 → CO2 + Homogentisate in the cytosol. 4 Hydroxyphenylpyruvateoxygen oxidoreductase (EC 1.13.11.27), encoded by WP_075083285.1.
- O2 + Homogentisate → H+ + 4 Maleylacetoacetate in the cytosol. Homogentisateoxygen 1 2 oxidoreductase  decyclizing (EC 1.13.11.5), no gene assigned.
- 4 Maleylacetoacetate → 4 Fumarylacetoacetate in the cytosol. Maleylacetoacetate isomerase (EC 5.2.1.2), no gene assigned.
- H2O + 4 Fumarylacetoacetate → Acetoacetate + Fumarate + H+ in the cytosol. Fumarylacetoacetase (EC 3.7.1.2), encoded by WP_075083286.1.
- 2-Hydroxyhepta-2-4-dienedioate ⇌ 2-Oxohept-3-ene-1,7-dioate in the cytosol. 2-hydroxyhepta-2,4-diene-1,7-dioate isomerase, encoded by WP_075083015.1 or WP_075085688.1.
- H2O + 2-Oxohept-3-ene-1,7-dioate → 2,4-Dihydroxyhept-2-enedioate in the cytosol. 2-oxo-hept-3-ene-1,7-dioate hydratase (EC 4.2.1.-), no gene assigned.

Genes: WP_075083285.1, WP_075083286.1, WP_075083015.1, WP_075085688.1